One subsystem of EMBL GEMs Oceanospirillum multiglobuliferum ATCC 33336, a genome-scale metabolic model of Oceanospirillum multiglobuliferum ATCC 33336: 3 reactions.
The model file names no subsystems; reactions are grouped by the subsystem or pathway that their identifiers have in BiGG, VMH, KEGG or MetaCyc, so a group may be only a fragment of its pathway.

reaction | equation | compartment | EC | gene rule | PMID
Allantoin transport in via proton symport | Allantoin [extracellular space] + H+ [extracellular space] <-> Allantoin [cytosol] + H+ [cytosol] | several | - | - | -
Deoxyadenosine kinase | ATP + Deoxyadenosine -> ADP + DAMP + H+ | cytosol | 2.7.1.76 | - | -
Deoxyguanosine kinase | ATP + Deoxyguanosine -> ADP + DGMP + H+ | cytosol | 2.7.1.113, 2.7.1.145, 2.7.1.74 | - | -

Subsystem: Purine metabolism